# captopril pharmacodynamics pathway

Organism: Chinchilla lanigera
Source: Rat Genome Database Pathway Ontology annotations
Evidence codes: ISO sequence orthology

The pathway of captopril-target interaction and of the biochemical or physiological responses to drug. The drug is an ACE inhibitor used for the treatment of hypertension and also for other cardiovascular and kidney diseases. Genetic variations can cause differences in the response of the organism to the drug.

Genes annotated directly (3):
- Agt (angiotensinogen): ISO from SMPDB
- Agtr1 (angiotensin II receptor type 1): ISO from SMPDB
- Ren (renin): ISO from SMPDB

Identifier: PW:0002127
Parent terms: is a ACE inhibitor pharmacodynamics pathway; is a captopril drug pathway
